triacylglycerol degradation

Organism: Setaria italica
Source: SetariaCyc table of 20230103 (computationally predicted pathway/genome database)

Identifier: LIPAS-PWY
Synonyms: triacylglyceride degradation; triacylglycerol hydrolysis; lipolysis
Pathway class: Fatty Acid and Lipid Degradation
Linked pathways: a 1-monoglyceride -> monoacylglycerol metabolism; a triglyceride -> diacylglycerol and triacylglycerol biosynthesis
Evidence in the reference record: computational

Summary (from the reference record of this pathway):
Triacylglycerol (TAG) degradation is critical to many plants for which lipids rather than carbohydrates are the major seed storage reserves. The breakdown of the seed storage lipid provides carbon skeletons and energy that can drive postgerminative plant growth before the plant root system and photosynthetic capacity are fully established. TAG degradation occurs in the seed oil body where TAG is deposited and stored. The liberated free fatty acids are transported to glyoxysomes where they are converted to acetyl-CoAs via the beta oxidation pathway (fatty acid β-oxidation II (peroxisome)). The acetyl-CoAs are eventually converted to carbohydrates via glyoxylate cycle (superpathway of glyoxylate cycle and fatty acid degradation). It is generally thought that the hydrolytic attack of TAG primarily occurs at the sn-1 or sn-3 positions but not the sn-2 position. Sn-2 monoacylglycerols are naturally racemized to sn-1 monoacylglycerols to be completely hydrolyzed by monoacylglycerol lipases (pg255 in). Despite the importance of the pathway for plants, there is still not much known about the plant enzymes and genes of the pathway, especially di- and mono-acylglycerol lipases. To date, only an Arabidopsis triacylglycerol lipase has been biochemically and genetically proven to play a role in the breakdown of seed storage TAG during seed germination.

Reactions in order:
1. a triacyl-sn-glycerol + H2O => a 1,2-diacyl-sn-glycerol + a fatty acid + H+ (EC 3.1.1.34, 3.1.1.3; TRIACYLGLYCEROL-LIPASE-RXN)
   enzyme: TGL1, encoded by Seita.5G068600, Seita.5G415900, Seita.5G299200, Seita.5G064100, Seita.5G366300, Seita.5G304100, Seita.5G317400, Seita.5G327000, Seita.5G132200, Seita.5G183400, Seita.5G280000, Seita.9G181200, Seita.9G181100, Seita.9G119000, Seita.9G041700, Seita.9G519400, Seita.9G180900, Seita.9G181000, Seita.9G003000, Seita.9G290200, Seita.9G177600, Seita.9G231300, Seita.9G320000, Seita.9G243000, Seita.9G427600, Seita.9G290300, Seita.9G138600, Seita.1G290200, Seita.1G364700, Seita.1G056200, Seita.1G332000, Seita.1G130400, Seita.1G296500, Seita.1G235300, Seita.1G161500, Seita.1G152100, Seita.1G110700, Seita.1G131900, Seita.1G267000, Seita.1G001200, Seita.1G267100, Seita.1G056300, Seita.1G315200, Seita.1G256800, Seita.1G309800, Seita.6G031600, Seita.6G254500, Seita.6G065700, Seita.6G221800, Seita.6G090200, Seita.7G198500, Seita.7G198400, Seita.7G266300, Seita.7G160600, Seita.7G011200, Seita.7G028300, Seita.7G208000, Seita.7G145200, Seita.7G308100, Seita.4G075600, Seita.4G063900, Seita.4G284400, Seita.4G206200, Seita.4G155500, Seita.4G002000, Seita.4G099600, Seita.4G194400, Seita.4G114700, Seita.4G166200, Seita.4G155400, Seita.4G240000, Seita.4G113900, Seita.4G194500, Seita.4G207100, Seita.4G036600, Seita.4G082600, Seita.4G166500, Seita.4G284700, Seita.4G284300, Seita.3G256200, Seita.3G331800, Seita.3G302300, Seita.3G237800, Seita.3G245900, Seita.3G331700, Seita.3G237900, Seita.3G210100, Seita.3G177000, Seita.8G005900, Seita.8G107700, Seita.8G145800, Seita.8G107800, Seita.2G155000, Seita.2G165400, Seita.2G395000, Seita.2G424400, Seita.2G291000, Seita.2G387800, Seita.2G437100, Seita.2G159700, Seita.2G110800, Seita.2G140000
   enzyme: lipoprotein lipase, encoded by Seita.2G314900, Seita.2G137900, Seita.8G221100, Seita.3G338400, Seita.1G340800, Seita.9G024900, Seita.5G246100, Seita.5G291500, Seita.5G023300
2. a 1,2-diacyl-sn-glycerol + H2O => a 2-acylglycerol + a fatty acid + H+ (EC 3.1.1.116, 3.1.1.79, 3.1.1.34; RXN-1602)
   enzyme: sn-1-specific diacylglycerol lipase, encoded by Seita.2G314900, Seita.2G137900, Seita.8G221100, Seita.3G338400, Seita.1G340800, Seita.9G024900, Seita.5G246100, Seita.5G291500, Seita.5G023300
3. a 2-acylglycerol + H2O => glycerol + a fatty acid + H+ (EC 3.1.1.23, 3.1.1.79; RXN-7952)
   enzyme: 2-monoacylglycerol acylhydrolase, encoded by Seita.5G291500, Seita.5G166100, Seita.5G396000, Seita.5G166000, Seita.5G140900, Seita.5G246100, Seita.9G519500, Seita.9G114100, Seita.9G380000, Seita.2G196800

Genes (119): Seita.5G068600, Seita.5G415900, Seita.5G299200, Seita.5G064100, Seita.5G366300, Seita.5G304100, Seita.5G317400, Seita.5G327000, Seita.5G132200, Seita.5G183400, Seita.5G280000, Seita.9G181200, Seita.9G181100, Seita.9G119000, Seita.9G041700, Seita.9G519400, Seita.9G180900, Seita.9G181000, Seita.9G003000, Seita.9G290200, Seita.9G177600, Seita.9G231300, Seita.9G320000, Seita.9G243000, Seita.9G427600, Seita.9G290300, Seita.9G138600, Seita.1G290200, Seita.1G364700, Seita.1G056200, Seita.1G332000, Seita.1G130400, Seita.1G296500, Seita.1G235300, Seita.1G161500, Seita.1G152100, Seita.1G110700, Seita.1G131900, Seita.1G267000, Seita.1G001200, Seita.1G267100, Seita.1G056300, Seita.1G315200, Seita.1G256800, Seita.1G309800, Seita.6G031600, Seita.6G254500, Seita.6G065700, Seita.6G221800, Seita.6G090200, Seita.7G198500, Seita.7G198400, Seita.7G266300, Seita.7G160600, Seita.7G011200, Seita.7G028300, Seita.7G208000, Seita.7G145200, Seita.7G308100, Seita.4G075600, Seita.4G063900, Seita.4G284400, Seita.4G206200, Seita.4G155500, Seita.4G002000, Seita.4G099600, Seita.4G194400, Seita.4G114700, Seita.4G166200, Seita.4G155400, Seita.4G240000, Seita.4G113900, Seita.4G194500, Seita.4G207100, Seita.4G036600, Seita.4G082600, Seita.4G166500, Seita.4G284700, Seita.4G284300, Seita.3G256200, Seita.3G331800, Seita.3G302300, Seita.3G237800, Seita.3G245900, Seita.3G331700, Seita.3G237900, Seita.3G210100, Seita.3G177000, Seita.8G005900, Seita.8G107700, Seita.8G145800, Seita.8G107800, Seita.2G155000, Seita.2G165400, Seita.2G395000, Seita.2G424400, Seita.2G291000, Seita.2G387800, Seita.2G437100, Seita.2G159700, Seita.2G110800, Seita.2G140000, Seita.2G314900, Seita.2G137900, Seita.8G221100, Seita.3G338400, Seita.1G340800, Seita.9G024900, Seita.5G246100, Seita.5G291500, Seita.5G023300, Seita.5G166100, Seita.5G396000, Seita.5G166000, Seita.5G140900, Seita.9G519500, Seita.9G114100, Seita.9G380000, Seita.2G196800
